One subsystem of EMBL GEMs Spirochaeta africana DSM 8902, a genome-scale metabolic model of Spirochaeta africana DSM 8902: 11 reactions and 10 genes.
The model file names no subsystems; reactions are grouped by the subsystem or pathway that their identifiers have in BiGG, VMH, KEGG or MetaCyc, so a group may be only a fragment of its pathway.

1. Histidinol-phosphatase, EC 3.1.3.15
   H2O + L-Histidinol phosphate -> L-Histidinol + Phosphate  (cytosol)
   Genes: WP_014454348.1

2. Histidinol dehydrogenase, EC 1.1.1.23
   H2O + L-Histidinol + 2 Nicotinamide adenine dinucleotide -> 3 H+ + L-Histidine + 2 Nicotinamide adenine dinucleotide - reduced  (cytosol)
   Genes: WP_014455469.1

3. Histidase r, EC 4.3.1.3
   L-Histidine -> Ammonium + Urocanate  (cytosol)
   Genes: WP_052318099.1

4. Urocanase, EC 4.2.1.49
   H2O + Urocanate -> 4-Imidazolone-5-propanoate  (cytosol)

5. Phosphoribosylpyrophosphate synthetase, EC 2.7.6.1
   ATP + Alpha-D-Ribose 5-phosphate <-> AMP + H+ + 5-Phospho-alpha-D-ribose 1-diphosphate  (cytosol)
   Genes: WP_014455564.1

6. ATP phosphoribosyltransferase, EC 2.4.2.17
   ATP + 5-Phospho-alpha-D-ribose 1-diphosphate -> Diphosphate + 1-(5-Phosphoribosyl)-ATP  (cytosol)
   Genes: WP_014456249.1

7. Phosphoribosyl-ATP pyrophosphatase, EC 3.6.1.31
   H2O + 1-(5-Phosphoribosyl)-ATP -> H+ + Diphosphate + 1-(5-Phosphoribosyl)-AMP  (cytosol)
   Genes: WP_014456482.1

8. Phosphoribosyl-AMP cyclohydrolase, EC 3.5.4.19
   H2O + 1-(5-Phosphoribosyl)-AMP -> 1-(5-Phosphoribosyl)-5-[(5-phosphoribosylamino)methylideneamino]imidazole-4-carboxamide  (cytosol)
   Genes: WP_014456482.1

9. 1-(5-phosphoribosyl)-5-[(5-phosphoribosylamino)methylideneamino)imidazole-4-carboxamide isomerase, EC 5.3.1.16
   1-(5-Phosphoribosyl)-5-[(5-phosphoribosylamino)methylideneamino]imidazole-4-carboxamide <-> 5-[(5-phospho-1-deoxyribulos-1-ylamino)methylideneamino]-1-(5-phosphoribosyl)imidazole-4-carboxamide  (cytosol)
   Genes: WP_014456764.1

10. Imidazole-glycerol-3-phosphate synthase, EC 4.1.3.-
   L-Glutamine + 5-[(5-phospho-1-deoxyribulos-1-ylamino)methylideneamino]-1-(5-phosphoribosyl)imidazole-4-carboxamide -> 5-Amino-1-(5-Phospho-D-ribosyl)imidazole-4-carboxamide + D-erythro-1-(Imidazol-4-yl)glycerol 3-phosphate + L-Glutamate + H+  (cytosol)
   Genes: WP_014456487.1 or WP_014456488.1 or (WP_014456487.1 and WP_014456488.1)

11. Imidazoleglycerol-phosphate dehydratase, EC 4.2.1.19
   D-erythro-1-(Imidazol-4-yl)glycerol 3-phosphate -> H2O + 3-(Imidazol-4-yl)-2-oxopropyl phosphate  (cytosol)
   Genes: WP_014456250.1

Subsystem: Histidine metabolism